# External stimuli response > virus > tobamovirus multiplication > replication host factor (TOM1)

Organism: Cenchrus purpureus
Source: MapMan bin assignment (PLAZA 5.0)

Genes assigned to this bin (11):
GWHGAORA010488 GWHGAORA010512 GWHGAORA018662 GWHGAORA024823 GWHGAORA024827 GWHGAORA026025 GWHGAORA028183 GWHGAORA051950 GWHGAORA052984 GWHGAORA054205 GWHGAORA060255

Identifier: 26.11.2.1
Parent bin: External stimuli response > virus > tobamovirus multiplication
